# Lipid metabolism > fatty acid biosynthesis > citrate shuttle

Organism: Lonicera japonica
Source: MapMan bin assignment (PLAZA 5.0)

Lipid metabolism > fatty acid biosynthesis > citrate shuttle > mitochondrial dicarboxylate transporter (2):
- Lj2A748G16
- Lj2A750G12

Lipid metabolism > fatty acid biosynthesis > citrate shuttle > ATP-dependent citrate lyase heterodimer (7):
- Lj6A691T73
- Lj6C691T7
- Lj3A831T83
- Lj6C699T9
- Lj6A808T45
- Lju99C8G18
- Lj3C1054T10

Lipid metabolism > fatty acid biosynthesis > citrate shuttle > cytosolic NAD-dependent malate dehydrogenase (3):
- Lj3C761G12
- Lj6A620T52
- Lj9A562T29

Lipid metabolism > fatty acid biosynthesis > citrate shuttle > cytosolic NADP-dependent malic enzyme (5):
- Lj5C53T8
- Lj7C663G6
- Lj7C698T18
- Lj8C569G5
- Lj9C512G10

Lipid metabolism > fatty acid biosynthesis > citrate shuttle > MPC pyruvate carrier complex (2):
- Lj1A1238G56
- Lj2A262T60

Identifier: 5.1.1
Parent bin: Lipid metabolism > fatty acid biosynthesis
Child terms with annotated genes: Lipid metabolism > fatty acid biosynthesis > citrate shuttle > mitochondrial dicarboxylate transporter (2); Lipid metabolism > fatty acid biosynthesis > citrate shuttle > ATP-dependent citrate lyase heterodimer (7); Lipid metabolism > fatty acid biosynthesis > citrate shuttle > cytosolic NAD-dependent malate dehydrogenase (3); Lipid metabolism > fatty acid biosynthesis > citrate shuttle > cytosolic NADP-dependent malic enzyme (5); Lipid metabolism > fatty acid biosynthesis > citrate shuttle > MPC pyruvate carrier complex (2)
